Mevalonate pathway

Organism: Oryza longistaminata
Source: Plant Reactome R-OLO-1119615; GO: isoprenoid biosynthetic process (GO:0008299)

Inferred computationally, by protein orthology, from the curated rice pathway; names of forms and residue numbers follow that pathway's proteins.

Parent pathway: Secondary metabolism

Steps, following the curated links (steps without a link are placed after those that make their inputs):

(1) Acetyl-CoA C-acetyltransferase
Inputs: 2 Ac-CoA
Outputs: ACA-CoA + CoA-SH
Takes place in: cytosol
Enzyme or catalyst: acetyl-CoA C-acetyltransferase, acetyl-CoA C-acetyltransferase activity (EC 2.3.1.9)
Where:
  Ac-CoA = acetyl-CoA(4-)
  ACA-CoA = acetoacetyl-CoA(4-)
  CoA-SH = coenzyme A(4-)
  acetyl-CoA C-acetyltransferase = any of KN538769.1_FG039, KN538831.1_FG020
Followed by: step 2

(2) Hydroxymethylglutaryl-CoA synthase
Inputs: ACA-CoA + Ac-CoA + H2O
Outputs: bHMG-CoA + CoA-SH
Takes place in: cytosol
Enzyme or catalyst: hydroxymethylglutaryl-CoA synthase, hydroxymethylglutaryl-CoA synthase activity (EC 2.3.3.10)
Where:
  bHMG-CoA = (3S)-3-hydroxy-3-methylglutaryl-CoA(5-)
  hydroxymethylglutaryl-CoA synthase = any of KN539427.1_FG010, KN538885.1_FG008, KN539161.1_FG009
Followed by: step 3

(3) Hydroxymethylglutaryl-CoA reductase (NADPH)
Inputs: bHMG-CoA + 2 NADPH
Outputs: CoA-SH + 2 NADP+ + (R)-mevalonate
Takes place in: cytosol
Enzyme or catalyst: hydroxymethylglutaryl-CoA reductase, hydroxymethylglutaryl-CoA reductase (NADPH) activity (EC 1.1.1.34)
Where:
  (R)-mevalonate = mevalonic acid
  hydroxymethylglutaryl-CoA reductase = any of KN539799.1_FG007, KN539198.1_FG002
Followed by: step 4

(4) mevalonate kinase
Inputs: (R)-mevalonate + ATP
Outputs: MVA5P + ADP
Takes place in: cytosol
Enzyme or catalyst: KN538704.1_FG055, mevalonate kinase activity (EC 2.7.1.36)
Where:
  MVA5P = (R)-5-phosphonatomevalonate(3-)

(5) diphosphomevalonate decarboxylase
Inputs: MVA5PP + ATP
Outputs: Pi + CO2 + ADP + IPPP
Takes place in: cytosol
Enzyme or catalyst: KN538684.1_FG159, diphosphomevalonate decarboxylase activity (EC 4.1.1.33)
Where:
  MVA5PP = (R)-5-diphosphonatomevalonate(4-)
  IPPP = isopentenyl diphosphate(3-)
Leads on, in another pathway, to: Isopentenyl-diphosphate delta-isomerase (in Methylerythritol phosphate pathway)

(6) isopentenyl-diphosphate delta-isomerase
Inputs: IPPP
Outputs: DMAPP
Takes place in: plastid stroma
Enzyme or catalyst: KN542044.1_FG003, isopentenyl-diphosphate delta-isomerase activity (EC 5.3.3.2)
Where:
  DMAPP = prenyl diphosphate
Follows, from another pathway: 1-hydroxy-2-methyl-2-(E)-butenyl 4-diphosphate+NAD(P)H+H+->delta3-isopentenyl-PP+NAD(P)++H2O (in Methylerythritol phosphate pathway)

Genes (10): KN538684.1_FG159, KN538704.1_FG055, KN538769.1_FG039, KN538831.1_FG020, KN538885.1_FG008, KN539161.1_FG009, KN539198.1_FG002, KN539427.1_FG010, KN539799.1_FG007, KN542044.1_FG003